Solute transport > carrier-mediated transport > MOP superfamily > MATE family
Punica granatum, MapMan bin assignment (PLAZA 5.0)

Identifier: 24.2.4.1
Parent bin: Solute transport > carrier-mediated transport > MOP superfamily
Child terms with annotated genes: Solute transport > carrier-mediated transport > MOP superfamily > MATE family > metabolite transporter (DTX) (44); Solute transport > carrier-mediated transport > MOP superfamily > MATE family > metabolite transporter (EDS5) (4); Solute transport > carrier-mediated transport > MOP superfamily > MATE family > metal-citrate complex transporter (FRD) (5)

Solute transport > carrier-mediated transport > MOP superfamily > MATE family > metabolite transporter (DTX) (44):
- PGR004G0008
- PGR004G0697
- PGR004G1941
- PGR004G2476
- PGR004G2800
- PGR031G0535
- PGR031G0922
- PGR031G1221
- PGR031G1236
- PGR031G1417
- PGR031G2100
- PGR031G2321
- PGR042G0205
- PGR042G0265
- PGR042G0333
- PGR042G0399
- PGR042G0471
- PGR042G0525
- PGR042G0796
- PGR042G1954
- PGR042G2303
- PGR042G2578
- PGR042G2848
- PGR042G3027
- PGR042G3622
- PGR042G3673
- PGR044G1740
- PGR083G1058
- PGR102G0448
- PGR102G0490
- PGR102G0933
- PGR102G1140
- PGR102G1350
- PGR102G2133
- PGR102G2578
- PGR102G2727
- PGR102G2841
- PGR119G0550
- PGR119G0934
- PGR119G0982
- PGR119G1586
- PGR142G2722
- PGR142G2850
- PGR142G4483

Solute transport > carrier-mediated transport > MOP superfamily > MATE family > metabolite transporter (EDS5) (4):
PGR042G0300 PGR142G1217 PGR142G2568 PGR142G4152

Solute transport > carrier-mediated transport > MOP superfamily > MATE family > metal-citrate complex transporter (FRD) (5):
- PGR044G0310
- PGR004G1364
- PGR031G2738
- PGR142G3699
- PGR119G2191
